hydroxymethylpyrimidine salvage

Organism: Streptococcus pneumoniae D39
Source: SPNE373153Cyc 17.0 (computationally predicted pathway/genome database)

Steps:
1. ATP + hydroxymethylpyrimidine => H+ + ADP + 4-amino-2-methyl-5-phosphomethylpyrimidine (EC 2.7.1.49; OHMETPYRKIN-RXN)
   enzyme: hydroxymethylpyrimidine kinase, encoded by thiD (SPD_0632); located in cytoplasm; evidence: computational, PMID 15189570
2. 4-amino-2-methyl-5-phosphomethylpyrimidine + ATP => 4-amino-2-methyl-5-diphosphomethylpyrimidine + ADP (EC 2.7.4.7; PYRIMSYN3-RXN)
   enzyme: phosphomethylpyrimidine kinase, encoded by SPD_1423; located in unknown space
   enzyme: phosphomethylpyrimidine kinase, encoded by thiD (SPD_0632); located in cytoplasm

Genes (2): thiD, SPD_1423

Identifier: PWY-6910
Synonyms: HMP salvage
Pathway class: Thiamin Salvage
Part of: thiamin salvage II
Linked pathways: 4-amino-2-methyl-5-diphosphomethylpyrimidine -> thiamin diphosphate biosynthesis II (Bacillus)
Evidence: computational
